One subsystem of EMBL GEMs Deinococcus wulumuqiensis R13, a genome-scale metabolic model of Deinococcus wulumuqiensis R13: 10 reactions and 13 genes.
The model file names no subsystems; reactions are grouped by the subsystem or pathway that their identifiers have in BiGG, VMH, KEGG or MetaCyc, so a group may be only a fragment of its pathway.

1. Aspartate kinase, EC 2.7.2.4
   L-Aspartate + ATP <-> 4-Phospho-L-aspartate + ADP  (cytosol)
   Genes: WP_040383940.1

2. Aspartate-semialdehyde dehydrogenase, EC 1.2.1.11
   L-Aspartate 4-semialdehyde + Nicotinamide adenine dinucleotide phosphate + Phosphate <-> 4-Phospho-L-aspartate + H+ + Nicotinamide adenine dinucleotide phosphate - reduced  (cytosol)
   Genes: WP_017871069.1

3. L-allo-threonine dehydrogenase, EC 1.1.1.381
   L-Allo-threonine + Nicotinamide adenine dinucleotide phosphate <-> L-2-Amino-3-oxobutanoate + H+ + Nicotinamide adenine dinucleotide phosphate - reduced  (cytosol)
   Genes: WP_017869905.1 or WP_017870189.1 or WP_017871422.1

4. Diaminopimelate decarboxylase, EC 4.1.1.20
   Meso-2,6-Diaminoheptanedioate + H+ -> CO2 + L-Lysine  (cytosol)
   Genes: WP_025567190.1

5. Homoserine dehydrogenase (NADPH), EC 1.1.1.3
   L-Homoserine + Nicotinamide adenine dinucleotide phosphate <-> L-Aspartate 4-semialdehyde + H+ + Nicotinamide adenine dinucleotide phosphate - reduced  (cytosol)
   Genes: WP_025568029.1

6. Homoserine kinase, EC 2.7.1.39
   ATP + L-Homoserine -> ADP + H+ + O-Phospho-L-homoserine  (cytosol)
   Genes: WP_017870853.1

7. Threonine synthase, EC 4.2.3.1
   H2O + O-Phospho-L-homoserine -> Phosphate + L-Threonine  (cytosol)
   Genes: WP_017871799.1

8. Succinyl-diaminopimelate desuccinylase, EC 3.5.1.18
   H2O + N-Succinyl-LL-2,6-diaminoheptanedioate -> LL-2,6-Diaminoheptanedioate + Succinate  (cytosol)
   Genes: WP_017870420.1 or WP_017871012.1

9. Succinyldiaminopimelate transaminase, EC 2.6.1.17
   2-Oxoglutarate + N-Succinyl-LL-2,6-diaminoheptanedioate <-> L-Glutamate + N-Succinyl-2-L-amino-6-oxoheptanedioate  (cytosol)
   Genes: WP_017870881.1

10. Tetrahydrodipicolinate succinylase, EC 2.3.1.117
   H2O + Succinyl-CoA + 2,3,4,5-Tetrahydrodipicolinate -> Coenzyme A + N-Succinyl-2-L-amino-6-oxoheptanedioate  (cytosol)
   Genes: WP_025567093.1

Subsystem: Threonine and Lysine Metabolism